L-arabinan degradation in Streptomyces botrytidirepellens

Class: Glycan metabolism. Proteins placed by automatic annotation (unreviewed entries).

Other members. Genes: EEJ42_16640 (A0A3M8WB61)
